Guanine degradation in Gluconobacter kanchanaburiensis NBRC 103587

Class: Purine metabolism. Proteins placed by automatic annotation (unreviewed entries).

Sub-pathway: xanthine from guanine
Step 1 of 1: guanine deaminase (EC 3.5.4.3). Genes: guaD (GKA01_08820, A0A511B5F8)
  guanine + H2O + H(+) = xanthine + NH4(+) [RHEA:14665]
